MapMan bin: Vesicle trafficking > post-Golgi trafficking > vesicle tethering > RAB-GTPase membrane association > RAB-GDI displacement factor (GDF) activities > A-class Rab-GDF protein
Species: Solanum tuberosum
Database: MapMan bin assignment (PLAZA 5.0)
Identifier: 22.3.4.4.3.1
Parent bin: Vesicle trafficking > post-Golgi trafficking > vesicle tethering > RAB-GTPase membrane association > RAB-GDI displacement factor (GDF) activities

Genes assigned to this bin (2):
- LOC102588512 (PRA1 family protein A1-like)
- LOC102592288 (PRA1 family protein A1-like)
